Histidine metabolism in Roseibacterium elongatum DSM 19469 DFL 43
Subsystem of EMBL GEMs Roseibacterium elongatum DSM 19469 DFL 43, a genome-scale metabolic model of Roseibacterium elongatum DSM 19469 DFL 43. It holds 12 reactions and 13 genes.
The model file names no subsystems; reactions are grouped by the subsystem or pathway that their identifiers have in BiGG, VMH, KEGG or MetaCyc, so a group may be only a fragment of its pathway.

1. Allantoate amidinohydrolase  reversible (ALLTAHr), EC 3.5.3.4
   Allantoate + H2O ⇌ (-)-Ureidoglycolate + Urea  (cytosol)
   Genes: WP_025312944.1

2. N-Formyl-L-glutamate amidohydrolase (NFORGLUAH), EC 3.5.1.68
   H2O + N-Formyl-L-glutamate → Formate + L-Glutamate + 2 H+  (cytosol)
   Genes: WP_025311060.1

3. Histidinol-phosphate transaminase (HSTPT), EC 2.6.1.9
   L-Glutamate + 3-(Imidazol-4-yl)-2-oxopropyl phosphate → 2-Oxoglutarate + L-Histidinol phosphate  (cytosol)
   Genes: WP_025312096.1

4. Histidinol-phosphatase (HISTP), EC 3.1.3.15
   H2O + L-Histidinol phosphate → L-Histidinol + Phosphate  (cytosol)
   Genes: WP_038650900.1

5. Histidinol dehydrogenase (HISTD), EC 1.1.1.23
   H2O + L-Histidinol + 2 NAD+ → 3 H+ + L-Histidine + 2 NADH  (cytosol)
   Genes: WP_025310609.1 or WP_025313409.1

6. Phosphoribosylpyrophosphate synthetase (PRPPS), EC 2.7.6.1
   ATP + Alpha-D-Ribose 5-phosphate ⇌ AMP + H+ + 5-Phospho-alpha-D-ribose 1-diphosphate  (cytosol)
   Genes: WP_025312112.1

7. ATP phosphoribosyltransferase (ATPPRT), EC 2.4.2.17
   ATP + 5-Phospho-alpha-D-ribose 1-diphosphate → Diphosphate + 1-(5-Phosphoribosyl)-ATP  (cytosol)
   Genes: WP_025310720.1

8. Phosphoribosyl-ATP pyrophosphatase (PRATPP), EC 3.6.1.31
   H2O + 1-(5-Phosphoribosyl)-ATP → H+ + Diphosphate + 1-(5-Phosphoribosyl)-AMP  (cytosol)
   Genes: WP_025312408.1 or WP_025312681.1

9. Phosphoribosyl-AMP cyclohydrolase (PRAMPC), EC 3.5.4.19
   H2O + 1-(5-Phosphoribosyl)-AMP → 1-(5-Phosphoribosyl)-5-[(5-phosphoribosylamino)methylideneamino]imidazole-4-carboxamide  (cytosol)
   Genes: WP_025312681.1

10. 1-(5-phosphoribosyl)-5-[(5-phosphoribosylamino)methylideneamino)imidazole-4-carboxamide isomerase (PRMICI), EC 5.3.1.16
   1-(5-Phosphoribosyl)-5-[(5-phosphoribosylamino)methylideneamino]imidazole-4-carboxamide ⇌ 5-[(5-phospho-1-deoxyribulos-1-ylamino)methylideneamino]-1-(5-phosphoribosyl)imidazole-4-carboxamide  (cytosol)

11. Imidazole-glycerol-3-phosphate synthase (IG3PS), EC 4.1.3.-
   L-Glutamine + 5-[(5-phospho-1-deoxyribulos-1-ylamino)methylideneamino]-1-(5-phosphoribosyl)imidazole-4-carboxamide → 5-Amino-1-(5-Phospho-D-ribosyl)imidazole-4-carboxamide + D-erythro-1-(Imidazol-4-yl)glycerol 3-phosphate + L-Glutamate + H+  (cytosol)
   Genes: WP_025312409.1 or (WP_025312409.1 and WP_025312410.1)

12. Imidazoleglycerol-phosphate dehydratase (IGPDH), EC 4.2.1.19
   D-erythro-1-(Imidazol-4-yl)glycerol 3-phosphate → H2O + 3-(Imidazol-4-yl)-2-oxopropyl phosphate  (cytosol)
   Genes: WP_025312411.1